L-arginine biosynthesis in Caballeronia catudaia

Class: Amino-acid biosynthesis. Proteins placed by automatic annotation (unreviewed entries).

Sub-pathway: N(2)-acetyl-L-ornithine from L-glutamate
Step 1 of 4: amino-acid N-acetyltransferase (EC 2.3.1.1). Genes: argA (AWB75_04840, A0A158CB89)
  L-glutamate + acetyl-CoA = N-acetyl-L-glutamate + CoA + H(+) [RHEA:24292]
Step 1 of 4: amino-acid N-acetyltransferase (EC 2.3.1.1); glutamate N-acetyltransferase (EC 2.3.1.35). Genes: argJ (AWB75_00443, A0A157ZAT8)
  L-glutamate + acetyl-CoA = N-acetyl-L-glutamate + CoA + H(+) [RHEA:24292]
  N(2)-acetyl-L-ornithine + L-glutamate = N-acetyl-L-glutamate + L-ornithine [RHEA:15349]
Step 2 of 4: acetylglutamate kinase (EC 2.7.2.8). Genes: argB (AWB75_00231, A0A157Z6Q8)
  N-acetyl-L-glutamate + ATP = N-acetyl-L-glutamyl 5-phosphate + ADP [RHEA:14629]
Step 3 of 4: N-acetyl-gamma-glutamyl-phosphate reductase (EC 1.2.1.38). Genes: argC (AWB75_06758, A0A158DHG7)
  N-acetyl-L-glutamate 5-semialdehyde + phosphate + NADP(+) = N-acetyl-L-glutamyl 5-phosphate + NADPH + H(+) [RHEA:21588]
Step 4 of 4: acetylornithine transaminase (EC 2.6.1.11). Genes: argD (AWB75_01653, A0A158A317), argD (AWB75_02642, A0A158AW19)
  N(2)-acetyl-L-ornithine + 2-oxoglutarate = N-acetyl-L-glutamate 5-semialdehyde + L-glutamate [RHEA:18049]

Sub-pathway: carbamoyl phosphate from bicarbonate
Step 1 of 1: carbamoyl-phosphate synthase (glutamine-hydrolyzing) (EC 6.3.5.5). Genes: carA (AWB75_02036, A0A158ADA9)
  hydrogencarbonate + L-glutamine + 2 ATP + H2O = carbamoyl phosphate + L-glutamate + 2 ADP + phosphate + 2 H(+) [RHEA:18633]
  L-glutamine + H2O = L-glutamate + NH4(+) [RHEA:15889]
Step 1 of 1: carbamoyl-phosphate synthase (glutamine-hydrolyzing) (EC 6.3.5.5); carbamoyl-phosphate synthase (ammonia) (EC 6.3.4.16). Genes: carB (AWB75_02035, A0A158AD98)
  hydrogencarbonate + L-glutamine + 2 ATP + H2O = carbamoyl phosphate + L-glutamate + 2 ADP + phosphate + 2 H(+) [RHEA:18633]
  hydrogencarbonate + NH4(+) + 2 ATP = carbamoyl phosphate + 2 ADP + phosphate + 2 H(+) [RHEA:18029]

Sub-pathway: L-arginine from L-ornithine and carbamoyl phosphate
Step 1 of 3: ornithine carbamoyltransferase (EC 2.1.3.3). Genes: AWB75_00592 (A0A157ZDI3)
  carbamoyl phosphate + L-ornithine = L-citrulline + phosphate + H(+) [RHEA:19513]
Step 2 of 3: argininosuccinate synthase (EC 6.3.4.5). Genes: argG (AWB75_00591, A0A157ZDL7)
  L-citrulline + L-aspartate + ATP = 2-(N(omega)-L-arginino)succinate + AMP + diphosphate + H(+) [RHEA:10932]
Step 3 of 3: argininosuccinate lyase (EC 4.3.2.1). Genes: argH (AWB75_04246, A0A158BZI5)
  2-(N(omega)-L-arginino)succinate = fumarate + L-arginine [RHEA:24020]
